# DNA replication - Pseudomonas parafulva
KEGG pathway ppv03030
Organism: Pseudomonas parafulva (Prokaryotes > Bacteria > other Gammaproteobacteria > Pseudomonas)
Projected from a reference pathway through KEGG orthologs, so not all of it need apply to this organism.
Class: Genetic Information Processing > Replication and repair

[Genes]
  NJ69_16805: DNA polymerase III subunit epsilon [K02342; EC 2.7.7.7]
  NJ69_09835: DNA polymerase III subunit epsilon [K02342; EC 2.7.7.7]
  NJ69_12795: DNA polymerase III subunit alpha [K02337; EC 2.7.7.7]
  NJ69_04245: DNA polymerase III subunit gamma/tau [K02343; EC 2.7.7.7]
  NJ69_03780: DNA polymerase III subunit delta' [K02341; EC 2.7.7.7]
  NJ69_15590: DNA polymerase III subunit delta [K02340; EC 2.7.7.7]
  NJ69_01490: DNA polymerase III subunit chi [K02339; EC 2.7.7.7]
  NJ69_18885: DNA polymerase III subunit beta [K02338; EC 2.7.7.7]
  NJ69_21490: DNA helicase [K02314; EC 5.6.2.3]
  NJ69_16665: DNA primase [K02316; EC 2.7.7.101]
  NJ69_16140: single-stranded DNA-binding protein [K03111]
  rnhA (NJ69_09850): ribonuclease H [K03469; EC 3.1.26.4]
  rnhB (NJ69_12800): ribonuclease HII [K03470; EC 3.1.26.4]
  NJ69_18565: DNA polymerase I [K02335; EC 2.7.7.7]
  NJ69_04155: NAD-dependent DNA ligase LigA [K01972; EC 6.5.1.2]
